Organism: Durio zibethinus
Source: MapMan bin assignment (PLAZA 5.0)

Genes assigned to this bin (6):
Duzib251G0438, Duzib068G1016, Duzib205G0062, Duzib205G0128, Duzib248G0627, Duzib268G1787

MapMan bin: Secondary metabolism > phenolics > flavonoid biosynthesis > flavonol glycosides > flavonol-3-O-glycoside rhamnosyltransferase
Identifier: 9.2.2.7.3
Parent bin: Secondary metabolism > phenolics > flavonoid biosynthesis > flavonol glycosides
